Pathway: Tyrosine metabolism - Bernardetia litoralis
KEGG pathway fli00350
Organism: Bernardetia litoralis (Prokaryotes > Bacteria > Bacteroidota > Bernardetia)
Genes are placed on KEGG's reference pathway by orthology. The organism may not use every step.
Class: Metabolism > Amino acid metabolism

[Tyrosine degradation, tyrosine => homogentisate (module M00044, partly present)]
Step 1: L-Tyrosine <=> 3-(4-Hydroxyphenyl)pyruvate. L-Tyrosine + 2-Oxoglutarate <=> 3-(4-Hydroxyphenyl)pyruvate + L-Glutamate (R00734, EC 2.6.1.1, 2.6.1.9). Catalysed by aspartate aminotransferase: Fleli_0832; histidinol-phosphate aminotransferase: Fleli_3882.
Step 2: 3-(4-Hydroxyphenyl)pyruvate => Homogentisate. 3-(4-Hydroxyphenyl)pyruvate + Oxygen <=> Homogentisate + CO2 (R02521, EC 1.13.11.27). Catalysed by 4-hydroxyphenylpyruvate dioxygenase: Fleli_2782.
Step 3: Homogentisate => 4-Maleylacetoacetate. Homogentisate + Oxygen <=> 4-Maleylacetoacetate (R02519, EC 1.13.11.5). Catalysed by homogentisate 1,2-dioxygenase: Fleli_2545.
Step 4: 4-Maleylacetoacetate => 4-Fumarylacetoacetate. Reaction R03181. No gene is listed for this step.
Step 5: 4-Fumarylacetoacetate => Acetoacetate + Fumarate. Acetoacetate + Fumarate <=> 4-Fumarylacetoacetate + H2O (R01364, EC 3.7.1.2). Catalysed by fumarylacetoacetase: Fleli_2616.

[Further reactions]
* Succinate semialdehyde => Succinate. Succinate semialdehyde + NAD+ + H2O <=> Succinate + NADH + H+ (R00713, EC 1.2.1.16). Catalysed by succinate-semialdehyde dehydrogenase / glutarate-semialdehyde dehydrogenase: Fleli_3031.
* Succinate semialdehyde => Succinate. Succinate semialdehyde + NADP+ + H2O <=> Succinate + NADPH + H+ (R00714, EC 1.2.1.16, 1.2.1.79). Catalysed by succinate-semialdehyde dehydrogenase / glutarate-semialdehyde dehydrogenase: Fleli_3031.

[Compounds on the reference map, across all species]
Pyruvate; Succinate; L-Tyrosine; Fumarate; Phenol; Acetoacetate; Succinate semialdehyde; 3,4-Dihydroxy-L-phenylalanine; Tyramine; Hydroquinone; Homogentisate; L-Noradrenaline; 2,5-Dihydroxybenzoate; 4-Hydroxyphenylacetate; L-Adrenaline; 4-Coumarate; Dopaquinone; 4-Maleylacetoacetate; 3,5-Diiodo-L-tyrosine; 4-Fumarylacetoacetate; 3,4-Dihydroxyphenylacetate; 3-(4-Hydroxyphenyl)pyruvate; Maleic acid; L-Dopachrome; Thyroxine; Rosmarinate; Maleylpyruvate; N-Methyltyramine; Triiodothyronine; 3-Fumarylpyruvate; 3-Iodo-L-tyrosine; 2-Oxohept-3-enedioate; 4-Chlorophenylacetate; Dopamine; 4-Hydroxyphenylacetaldehyde; (R)-3-(4-Hydroxyphenyl)lactate; 3,4-Dihydroxyphenylacetaldehyde; 3-(3,4-Dihydroxyphenyl)pyruvate; 5-Carboxy-2-oxohept-3-enedioate; 5,6-Dihydroxyindole-2-carboxylate; 5-Carboxymethyl-2-hydroxymuconate; 3-Amino-3-(4-hydroxyphenyl)propanoate; 2-Hydroxy-5-carboxymethylmuconate semialdehyde; 4-(L-Alanin-3-yl)-2-hydroxy-cis,cis-muconate 6-semialdehyde; 5-(L-Alanin-3-yl)-2-hydroxy-cis,cis-muconate 6-semialdehyde; 4-Hydroxyphenylacetyl-CoA; 2-Hydroxy-3-(4-hydroxyphenyl)propenoate; 3,4-Dihydroxyphenylethyleneglycol; 3,4-Dihydroxymandelaldehyde; 5,6-Dihydroxyindole; Indole-5,6-quinone; 3,4-Dihydroxymandelate; 3-Methoxy-4-hydroxyphenylacetaldehyde; Homovanillate; 3-Methoxy-4-hydroxyphenylglycolaldehyde; 3-Methoxy-4-hydroxymandelate; Gentisate aldehyde; 3-Methoxytyramine; L-Metanephrine; L-Normetanephrine; 3-Hydroxyphenylacetate; 3-Methoxy-4-hydroxyphenylethyleneglycol; 4-Hydroxyphenylacetylglutamic acid; p-Hydroxyphenylacetylglycine; 2-Hydroxyhepta-2,4-dienedioate; 2-Carboxy-2,3-dihydro-5,6-dihydroxyindole; 4-Hydroxyphenylethanol; Salidroside; Stizolobate; Stizolobinate; Hordenine; 2,4-Dihydroxyhept-2-enedioate; 3,4-Dihydroxyphenylpropanoate; Cysteinyldopa; Phaeomelanin; Eumelanin; 5,6-Indolequinone-2-carboxylic acid; (R)-3-(3,4-Dihydroxyphenyl)lactate; Atromentin

[Related pathways]
* Citrate cycle (TCA cycle); Phenylalanine metabolism; Phenylalanine, tyrosine and tryptophan biosynthesis; Pyruvate metabolism; Butanoate metabolism
